# Aqcoe6G054700 targets

Organism: Aquilegia coerulea
Source: PlantRegMap
Method: promoter scan with the factor's binding motif, no further support

Genes with the motif in their promoter (198):
Aqcoe0492s0002, Aqcoe0870s0001, Aqcoe1G026000, Aqcoe1G030400, Aqcoe1G031000, Aqcoe1G031100, Aqcoe1G041400, Aqcoe1G046800, Aqcoe1G049000, Aqcoe1G064400, Aqcoe1G070100, Aqcoe1G070200, Aqcoe1G078900, Aqcoe1G111000, Aqcoe1G151900, Aqcoe1G177800, Aqcoe1G178600, Aqcoe1G181000, Aqcoe1G185300, Aqcoe1G230400, Aqcoe1G242400, Aqcoe1G245000, Aqcoe1G250500, Aqcoe1G254500, Aqcoe1G273700,
Aqcoe1G318700, Aqcoe1G321800, Aqcoe1G323700, Aqcoe1G342600, Aqcoe1G372900, Aqcoe1G406800, Aqcoe1G423800, Aqcoe1G450400, Aqcoe1G456400, Aqcoe1G461000, Aqcoe1G466900, Aqcoe1G477300, Aqcoe1G481200, Aqcoe1G489400, Aqcoe1G503300, Aqcoe2G017400, Aqcoe2G037700, Aqcoe2G039200, Aqcoe2G083600, Aqcoe2G083700, Aqcoe2G089600, Aqcoe2G115100, Aqcoe2G116900, Aqcoe2G124400, Aqcoe2G139600,
Aqcoe2G139700, Aqcoe2G152800, Aqcoe2G178800, Aqcoe2G190000, Aqcoe2G190100, Aqcoe2G192400, Aqcoe2G194800, Aqcoe2G244100, Aqcoe2G244500, Aqcoe2G244900, Aqcoe2G258000, Aqcoe2G259100, Aqcoe2G260900, Aqcoe2G278100, Aqcoe2G280000, Aqcoe2G300300, Aqcoe2G300400, Aqcoe2G302800, Aqcoe2G305100, Aqcoe2G311600, Aqcoe2G329400, Aqcoe2G375600, Aqcoe2G391000, Aqcoe2G400800, Aqcoe2G416500,
Aqcoe2G419700, Aqcoe2G420400, Aqcoe2G424100, Aqcoe3G002600, Aqcoe3G007500, Aqcoe3G038800, Aqcoe3G045700, Aqcoe3G066800, Aqcoe3G079600, Aqcoe3G079700, Aqcoe3G097600, Aqcoe3G113400, Aqcoe3G133200, Aqcoe3G153300, Aqcoe3G165000, Aqcoe3G196000, Aqcoe3G251200, Aqcoe3G251300, Aqcoe3G258300, Aqcoe3G283800, Aqcoe3G292100, Aqcoe3G295800, Aqcoe3G297200, Aqcoe3G322800, Aqcoe3G327200,
Aqcoe3G344400, Aqcoe3G344500, Aqcoe3G365800, Aqcoe3G408600, Aqcoe3G416700, Aqcoe3G435400, Aqcoe4G004100, Aqcoe4G022800, Aqcoe4G035300, Aqcoe4G035400, Aqcoe4G050700, Aqcoe4G058600, Aqcoe4G105600, Aqcoe4G115000, Aqcoe4G145700, Aqcoe4G206200, Aqcoe4G214500, Aqcoe4G217600, Aqcoe4G222100, Aqcoe4G231700, Aqcoe4G243200, Aqcoe4G292000, Aqcoe5G009100, Aqcoe5G009300, Aqcoe5G048300,
Aqcoe5G052200, Aqcoe5G062500, Aqcoe5G065700, Aqcoe5G070800, Aqcoe5G075600, Aqcoe5G103900, Aqcoe5G104200, Aqcoe5G136400, Aqcoe5G160500, Aqcoe5G170800, Aqcoe5G178500, Aqcoe5G178900, Aqcoe5G202900, Aqcoe5G216800, Aqcoe5G268000, Aqcoe5G304500, Aqcoe5G309900, Aqcoe5G313500, Aqcoe5G314300, Aqcoe5G328400, Aqcoe5G340500, Aqcoe5G378000, Aqcoe5G381900, Aqcoe5G406200, Aqcoe5G432700,
Aqcoe5G463500, Aqcoe5G463600, Aqcoe5G471700, Aqcoe6G004800, Aqcoe6G004900, Aqcoe6G010700, Aqcoe6G016000, Aqcoe6G033600, Aqcoe6G035100, Aqcoe6G035600, Aqcoe6G042300, Aqcoe6G043900, Aqcoe6G049800, Aqcoe6G056800, Aqcoe6G070900, Aqcoe6G102300, Aqcoe6G138700, Aqcoe6G151400, Aqcoe6G165700, Aqcoe6G172600, Aqcoe6G203900, Aqcoe6G225400, Aqcoe6G226300, Aqcoe6G244500, Aqcoe6G256700,
Aqcoe6G283700, Aqcoe6G296400, Aqcoe6G310100, Aqcoe7G015200, Aqcoe7G024400, Aqcoe7G038900, Aqcoe7G041000, Aqcoe7G074300, Aqcoe7G095800, Aqcoe7G106700, Aqcoe7G110600, Aqcoe7G111500, Aqcoe7G184500, Aqcoe7G212900, Aqcoe7G228600, Aqcoe7G256800, Aqcoe7G295000, Aqcoe7G352400, Aqcoe7G359900, Aqcoe7G368700, Aqcoe7G397000, Aqcoe7G408900, Aqcoe7G417500
